Nucleotide salvage pathway in Lactobacillus equicursoris 66c
Subsystem of AGORA2 Lactobacillus equicursoris 66c, a genome-scale metabolic model of Lactobacillus equicursoris 66c, version 2.01. It holds 4 reactions and 5 genes.
Reactions are grouped by the subsystem they have in other AGORA2 strains.

- Adenine + 5-Phospho-alpha-D-ribose 1-diphosphate -> AMP + Diphosphate in the cytoplasm. Adenine Phosphoribosyltransferase (EC 2.4.2.7, 2.4.2.8), encoded by BN146_RS06930.
- Guanine + 5-Phospho-alpha-D-ribose 1-diphosphate -> GMP + Diphosphate in the cytoplasm. Guanine Phosphoribosyltransferase (EC 2.4.2.22, 2.4.2.7, 2.4.2.8), encoded by BN146_RS06615 or BN146_RS05510.
- Hypoxanthine + 5-Phospho-alpha-D-ribose 1-diphosphate -> IMP + Diphosphate in the cytoplasm. Hypoxanthine Phosphoribosyltransferase (Hypoxanthine) (EC 2.4.2.8), encoded by BN146_RS06615 or BN146_RS05510.
- 5-Phospho-alpha-D-ribose 1-diphosphate + uracil -> Diphosphate + UMP in the cytoplasm. uracil phosphoribosyltransferase (EC 2.4.2.9), encoded by BN146_RS00110 and (BN146_RS00110 or BN146_RS09600).

Genes: BN146_RS06930, BN146_RS06615, BN146_RS05510, BN146_RS00110, BN146_RS09600